# Clade-specific metabolism > Brassicaceae > glucosinolate biosynthesis > benzenic and indolic core structure > phenylalanine N-monooxygenase

Organism: Carpinus fangiana
Source: MapMan bin assignment (PLAZA 5.0)

Genes assigned to this bin (3):
- Cfa014841
- Cfa005650
- Cfa014842

Identifier: 30.1.1.6.1
Parent bin: Clade-specific metabolism > Brassicaceae > glucosinolate biosynthesis > benzenic and indolic core structure
